Organism: Aphanomyces invadans. Proteins placed by automatic annotation (unreviewed entries).

Other members. Genes: DYB32_001708 (A0A418B575)

Pathway: creatine biosynthesis (amine and polyamine biosynthesis) in Aphanomyces invadans.
